(S)-allantoin degradation in Penicillium arizonense

Class: Nitrogen metabolism. Proteins placed by automatic annotation (unreviewed entries).

Sub-pathway: allantoate from (S)-allantoin
Step 1 of 1: allantoinase (EC 3.5.2.5). Genes: PENARI_c008G01993 (A0A1F5LJ36)
  (S)-allantoin + H2O = allantoate + H(+) [RHEA:17029]
